Entner-Doudoroff pathway in Pseudomonas aeruginosa UCBPP-PA14

Class: Carbohydrate metabolism. Proteins placed by automatic annotation (unreviewed entries).

Member: phosphogluconate dehydratase (EC 4.2.1.12). Genes: edd (PA14_22910, A0A0H2ZDQ9)
  6-phospho-D-gluconate = 2-dehydro-3-deoxy-6-phospho-D-gluconate + H2O [RHEA:17277]
